EMBL GEMs Bathymodiolus azoricus thioautotrophic gill symbiont BazSymA: Exchange and demand reactions
Organism: Bathymodiolus azoricus thioautotrophic gill symbiont BazSymA
76 reactions.

Boundary reactions, extracellular space, both ways: H2O; H+; L-Leucine; 3'-AMP; 3'-cmp; 4-Hydroxybenzaldehyde; Chloride; Acetaldehyde; Phosphate; Ammonium; L-Asparagine; L-Glutamine; Glycine; L-Arginine; Allantoin; Cys-Gly; Fe3+; Ornithine; L-Aspartate; Potassium; Benzaldehyde; Benzoate; Calcium; Citrate; L-Citrulline; Magnesium; Mn2+; Co2+; Zinc; Formate; Cold adapted KDO(2)-lipid (A); CO2; Cu2+; Cu+; O2; Dimethyl sulfide; Dimethyl sulfoxide; Phosphoethanolamine KDO(2)-lipid (A); Ethanolamine; H2; Fe2+; Fumarate; Sn-Glycero-3-phosphoethanolamine; D-Galactose; Glycerol 3-phosphate; Carbonic acid; Hydrogen sulfide; L-Histidine; Hexanoate (n-C6:0); L-Isoleucine; Myo-Inositol; KDO(2)-lipid IV(A); D-Mannose 6-phosphate; L-Methionine; Undecaprenyl diphosphate; Nitrous oxide; Nitrite; Nitrate; Nitric oxide; Undecaprenyl diphosphate galactose-rhamnose-mannose-abequose-acetyl; L Ornithine; Propionate (n-C3:0); L-Prolinylglycine; Sulfate; L-Valine; Spermidine; Sulfur; Undecaprenyl phosphate; Xanthosine.
Boundary reactions, cytosol, leaves the system: 2-Octaprenyl-6-hydroxyphenol; P-Cresol; 4-Hydroxy-benzyl alcohol; 5'-deoxyribose; Heme O; Lipoate (protein bound); Siroheme.